MapMan bin: DNA damage response > nucleotide excision repair (NER) > multi-functional TFIIh complex > core module
Species: Helianthus annuus
Database: MapMan bin assignment (PLAZA 5.0)
Identifier: 14.6.3.2
Parent bin: DNA damage response > nucleotide excision repair (NER) > multi-functional TFIIh complex
Child terms with annotated genes: DNA damage response > nucleotide excision repair (NER) > multi-functional TFIIh complex > core module > subunit XPD (2); DNA damage response > nucleotide excision repair (NER) > multi-functional TFIIh complex > core module > subunit SSL1 (1); DNA damage response > nucleotide excision repair (NER) > multi-functional TFIIh complex > core module > subunit SSL2/XPB (2); DNA damage response > nucleotide excision repair (NER) > multi-functional TFIIh complex > core module > subunit TFB1 (1); DNA damage response > nucleotide excision repair (NER) > multi-functional TFIIh complex > core module > subunit TFB2 (1); DNA damage response > nucleotide excision repair (NER) > multi-functional TFIIh complex > core module > subunit TFB4 (2); DNA damage response > nucleotide excision repair (NER) > multi-functional TFIIh complex > core module > subunit TFB5 (1)

DNA damage response > nucleotide excision repair (NER) > multi-functional TFIIh complex > core module > subunit XPD (2):
- HanXRQChr04g0127651
- HanXRQChr10g0282751

DNA damage response > nucleotide excision repair (NER) > multi-functional TFIIh complex > core module > subunit SSL1 (1):
HanXRQChr02g0055911

DNA damage response > nucleotide excision repair (NER) > multi-functional TFIIh complex > core module > subunit SSL2/XPB (2):
- HanXRQChr06g0165951
- HanXRQChr17g0533461

DNA damage response > nucleotide excision repair (NER) > multi-functional TFIIh complex > core module > subunit TFB1 (1):
- HanXRQChr05g0160211

DNA damage response > nucleotide excision repair (NER) > multi-functional TFIIh complex > core module > subunit TFB2 (1):
HanXRQChr17g0560221

DNA damage response > nucleotide excision repair (NER) > multi-functional TFIIh complex > core module > subunit TFB4 (2):
- HanXRQChr02g0053121
- HanXRQChr16g0532671

DNA damage response > nucleotide excision repair (NER) > multi-functional TFIIh complex > core module > subunit TFB5 (1):
- HanXRQChr02g0046221
